CTP biosynthesis via de novo pathway in Yarrowia lipolytica CLIB122

Class: Pyrimidine metabolism. Proteins placed by automatic annotation (unreviewed entries).

Sub-pathway: CTP from UDP
Step 2 of 2: CTP synthase (glutamine hydrolyzing) (EC 6.3.4.2). Genes: YALI0_B05368g (Q6CFN6)
  UTP + L-glutamine + ATP + H2O = CTP + L-glutamate + ADP + phosphate + 2 H(+) [RHEA:26426]
